# Carbon fixation in photosynthetic organisms - Lysinibacillus irui
KEGG pathway liu00710
Organism: Lysinibacillus irui (Prokaryotes > Bacteria > Bacilli > Lysinibacillus)
Derived from the reference map by orthology, which does not show that the pathway is active here.
Only part of this genome's gene assignments is listed here.
Class: Metabolism > Energy metabolism

Reductive pentose phosphate cycle (Calvin cycle) (module M00165, partly present):
1. CO2 + D-Ribulose 1,5-bisphosphate => 3-Phospho-D-glycerate. Reaction R00024.
2. 3-Phospho-D-glycerate => 3-Phospho-D-glyceroyl phosphate. ATP + 3-Phospho-D-glycerate <=> ADP + 3-Phospho-D-glyceroyl phosphate (R01512, EC 2.7.2.3). Catalysed by phosphoglycerate kinase: OU989_18265.
3. 3-Phospho-D-glyceroyl phosphate => D-Glyceraldehyde 3-phosphate. D-Glyceraldehyde 3-phosphate + Orthophosphate + NAD+ <=> 3-Phospho-D-glyceroyl phosphate + NADH + H+ (R01061, EC 1.2.1.12, 1.2.1.59). Catalysed by glyceraldehyde 3-phosphate dehydrogenase (phosphorylating): gap (OU989_18275); glyceraldehyde-3-phosphate dehydrogenase (NAD(P)+) (phosphorylating): OU989_16330. Alternatively: D-Glyceraldehyde 3-phosphate + Orthophosphate + NADP+ <=> 3-Phospho-D-glyceroyl phosphate + NADPH + H+ (R01063, EC 1.2.1.59). Catalysed by glyceraldehyde-3-phosphate dehydrogenase (NAD(P)+) (phosphorylating): OU989_16330.
4. D-Glyceraldehyde 3-phosphate <=> Glycerone phosphate (R01015, EC 5.3.1.1). Catalysed by triosephosphate isomerase (TIM): tpiA (OU989_18260).
5. D-Glyceraldehyde 3-phosphate + Glycerone phosphate => D-Fructose 1,6-bisphosphate. D-Fructose 1,6-bisphosphate <=> Glycerone phosphate + D-Glyceraldehyde 3-phosphate (R01068, EC 4.1.2.13). Catalysed by fructose-bisphosphate aldolase, class II: OU989_02475.
6. D-Fructose 1,6-bisphosphate => D-Fructose 6-phosphate. D-Fructose 1,6-bisphosphate + H2O <=> D-Fructose 6-phosphate + Orthophosphate (R00762, EC 3.1.3.11). Catalysed by fructose-1,6-bisphosphatase II: glpX (OU989_02490).
7. D-Fructose 6-phosphate + D-Glyceraldehyde 3-phosphate <=> D-Erythrose 4-phosphate + D-Xylulose 5-phosphate (R01067, EC 2.2.1.1). Catalysed by transketolase: tkt (OU989_05740).
8. D-Erythrose 4-phosphate + Glycerone phosphate => Sedoheptulose 1,7-bisphosphate. Sedoheptulose 1,7-bisphosphate <=> Glycerone phosphate + D-Erythrose 4-phosphate (R01829, EC 4.1.2.13). Catalysed by fructose-bisphosphate aldolase, class II: OU989_02475.
9. From the product of step 7: D-Erythrose 4-phosphate + D-Fructose 6-phosphate => Sedoheptulose 7-phosphate + D-Glyceraldehyde 3-phosphate. Sedoheptulose 7-phosphate + D-Glyceraldehyde 3-phosphate <=> D-Erythrose 4-phosphate + D-Fructose 6-phosphate (R08575, EC 2.2.1.2). Catalysed by transaldolase: fsa (OU989_02480).
10. From the product of step 8: Sedoheptulose 1,7-bisphosphate => Sedoheptulose 7-phosphate. Reaction R01845.
11. Sedoheptulose 7-phosphate + D-Glyceraldehyde 3-phosphate <=> D-Ribose 5-phosphate + D-Xylulose 5-phosphate (R01641, EC 2.2.1.1). Catalysed by transketolase: tkt.
12. D-Ribose 5-phosphate <=> D-Ribulose 5-phosphate (R01056, EC 5.3.1.6). Catalysed by ribose 5-phosphate isomerase B: rpiB (OU989_02570).
13. From the product of step 11: D-Xylulose 5-phosphate => D-Ribulose 5-phosphate. D-Ribulose 5-phosphate <=> D-Xylulose 5-phosphate (R01529, EC 5.1.3.1). Catalysed by ribulose-phosphate 3-epimerase: rpe (OU989_04465).
14. D-Ribulose 5-phosphate => D-Ribulose 1,5-bisphosphate. Reaction R01523.

Further reactions:
- Oxaloacetate => (S)-Malate. (S)-Malate + NAD+ <=> Oxaloacetate + NADH + H+ (R00342, EC 1.1.1.37). Catalysed by malate dehydrogenase: mdh (OU989_07460), mdh (OU989_16390).
- Oxaloacetate => Phosphoenolpyruvate. ATP + Oxaloacetate <=> ADP + Phosphoenolpyruvate + CO2 (R00341, EC 4.1.1.49). Catalysed by phosphoenolpyruvate carboxykinase (ATP): pckA (OU989_16900).
